Pyrimidine synthesis in Paenibacillus senegalensis JC66
Subsystem of AGORA2 Paenibacillus senegalensis JC66, a genome-scale metabolic model of Paenibacillus senegalensis JC66, version 2.01. It holds 9 reactions and 20 genes.
Reactions are grouped by the subsystem they have in other AGORA2 strains.

1. Carbamoyl-Phosphate Synthase (Glutamine-Hydrolysing), EC 6.3.5.5
   2 ATP + L-glutamine + H2O + Bicarbonate => 2 ADP + Carbamoyl phosphate + L-glutamate + 2 H+ + phosphate  (cytoplasm)
   Genes: (PSHG_RS11540 or PSHG_RS04610) and (PSHG_RS04615 or PSHG_RS11535)

2. aspartate carbamoyltransferase, EC 2.1.3.2
   L-aspartate + Carbamoyl phosphate => N-Carbamoyl-L-aspartate + H+ + phosphate  (cytoplasm)
   Genes: PSHG_RS04625

3. Dihydroorotase, EC 3.5.2.3
   (S)-dihydroorotate + H2O <=> N-Carbamoyl-L-aspartate + H+  (cytoplasm)
   Genes: PSHG_RS04620 or PSHG_RS11525

4. CTP Synthase (Glutamine), EC 6.3.4.2
   ATP + L-glutamine + H2O + UTP => ADP + CTP + L-glutamate + 2 H+ + phosphate  (cytoplasm)
   Genes: PSHG_RS23375

5. dihydoorotic acid dehydrogenase (quinone8), EC 1.3.5.2
   (S)-dihydroorotate + Ubiquinone-8 => Orotate + Ubiquinol-8  (cytoplasm)
   Genes: (PSHG_RS11485 and PSHG_RS11480) or PSHG_RS16455

6. Orotidine-5-phosphate pyrophosphate phosphoribosyltransferase, EC 2.4.2.10
   Orotate + 5-Phospho-alpha-D-ribose 1-diphosphate => Orotidine 5-phosphate + Diphosphate  (cytoplasm)
   Genes: PSHG_RS04600

7. Orotidine-5-Phosphate Decarboxylase, EC 4.1.1.23
   H+ + Orotidine 5-phosphate => CO2 + UMP  (cytoplasm)
   Genes: PSHG_RS04605 or PSHG_RS11475

8. dihydroorotic acid (menaquinone-8), EC 1.3.5.2
   (S)-dihydroorotate + Menaquinone 8 => Menaquinol 8 + Orotate  (cytoplasm)
   Genes: (PSHG_RS11480 and PSHG_RS11485) or PSHG_RS16455

9. yUMP synthetase, EC 4.2.1.70
   alpha-D-Ribose 5-phosphate + uracil <=> H2O + Pseudouridine 5-phosphate  (cytoplasm)
   Genes: (PSHG_RS03350 and PSHG_RS25345) or (PSHG_RS14325 and unknown gene and (PSHG_RS04640 or PSHG_RS09805) and unknown gene and PSHG_RS16435 and unknown gene)

Genes: PSHG_RS04625, PSHG_RS11540, PSHG_RS04610, PSHG_RS04615, PSHG_RS11535, PSHG_RS23375, PSHG_RS11485, PSHG_RS11480, PSHG_RS16455, PSHG_RS04620, PSHG_RS11525, PSHG_RS04605, PSHG_RS11475, PSHG_RS04600, PSHG_RS03350, PSHG_RS25345, PSHG_RS14325, PSHG_RS04640, PSHG_RS09805, PSHG_RS16435